A KEGG organism pathway
Organism: Prevotella jejuni (Prokaryotes > Bacteria > Bacteroidota > Prevotella)
Projected from a reference pathway through KEGG orthologs, so not all of it need apply to this organism.

Reaction sequence 1 (genes listed for only part of it):
1. GTP => Formamidopyrimidine nucleoside triphosphate. GTP + H2O <=> Formamidopyrimidine nucleoside triphosphate (R00428, EC 3.5.4.16). Catalysed by GTP cyclohydrolase IA: folE (CRM71_02510).
2. Formamidopyrimidine nucleoside triphosphate => 2,5-Diaminopyrimidine nucleoside triphosphate. Formamidopyrimidine nucleoside triphosphate + H2O <=> 2,5-Diaminopyrimidine nucleoside triphosphate + Formate (R05046, EC 3.5.4.16). Catalysed by GTP cyclohydrolase IA: folE.
3. 2,5-Diaminopyrimidine nucleoside triphosphate <=> 2,5-Diamino-6-(5'-triphosphoryl-3',4'-trihydroxy-2'-oxopentyl)-amino-4-oxopyrimidine (R05048, EC 3.5.4.16). Catalysed by GTP cyclohydrolase IA: folE.
4. 2,5-Diamino-6-(5'-triphosphoryl-3',4'-trihydroxy-2'-oxopentyl)-amino-4-oxopyrimidine => 7,8-Dihydroneopterin 3'-triphosphate. 7,8-Dihydroneopterin 3'-triphosphate + H2O <=> 2,5-Diamino-6-(5'-triphosphoryl-3',4'-trihydroxy-2'-oxopentyl)-amino-4-oxopyrimidine (R04639, EC 3.5.4.16). Catalysed by GTP cyclohydrolase IA: folE.
5. 7,8-Dihydroneopterin 3'-triphosphate => Dihydroneopterin phosphate. Reaction R04638. No gene is listed for this step.
6. Dihydroneopterin phosphate => 7,8-Dihydroneopterin. Reaction R04621. No gene is listed for this step.
7. 7,8-Dihydroneopterin => 6-(Hydroxymethyl)-7,8-dihydropterin. 7,8-Dihydroneopterin <=> Glycolaldehyde + 6-(Hydroxymethyl)-7,8-dihydropterin (R03504, EC 4.1.2.25). Catalysed by 7,8-dihydroneopterin aldolase/epimerase/oxygenase: folB (CRM71_14215).
8. 6-(Hydroxymethyl)-7,8-dihydropterin => 6-Hydroxymethyl-7,8-dihydropterin diphosphate. ATP + 6-(Hydroxymethyl)-7,8-dihydropterin <=> AMP + 6-Hydroxymethyl-7,8-dihydropterin diphosphate (R03503, EC 2.7.6.3). Catalysed by 2-amino-4-hydroxy-6-hydroxymethyldihydropteridine diphosphokinase: folK (CRM71_02730), CRM71_04740.
9. From the product of step 7: 6-(Hydroxymethyl)-7,8-dihydropterin => Dihydropteroate. 6-(Hydroxymethyl)-7,8-dihydropterin + 4-Aminobenzoate <=> Dihydropteroate + H2O (R03066, EC 2.5.1.15). Catalysed by dihydropteroate synthase: folP (CRM71_07155).
10. From the product of step 8: 6-Hydroxymethyl-7,8-dihydropterin diphosphate => Dihydropteroate. 6-Hydroxymethyl-7,8-dihydropterin diphosphate + 4-Aminobenzoate <=> Diphosphate + Dihydropteroate (R03067, EC 2.5.1.15). Catalysed by dihydropteroate synthase: folP.
11. Dihydropteroate => Dihydrofolate. ATP + Dihydropteroate + L-Glutamate <=> ADP + Orthophosphate + Dihydrofolate (R02237, EC 6.3.2.12, 6.3.2.17). Catalysed by dihydrofolate synthase / folylpolyglutamate synthase: CRM71_12750.
12. Dihydrofolate <=> Tetrahydrofolate. Tetrahydrofolate + NAD+ <=> Dihydrofolate + NADH + H+ (R00936, EC 1.5.1.3). Catalysed by dihydrofolate reductase: CRM71_11045. Alternatively: Tetrahydrofolate + NADP+ <=> Dihydrofolate + NADPH + H+ (R00939, EC 1.5.1.3). Catalysed by dihydrofolate reductase: CRM71_11045.

Reaction sequence 2 (genes listed for only part of it):
1. GTP => Formamidopyrimidine nucleoside triphosphate. Reaction R00428 (folE), as in step 1 of reaction sequence 1.
2. Formamidopyrimidine nucleoside triphosphate => 2,5-Diaminopyrimidine nucleoside triphosphate. Reaction R05046 (folE), as in step 2 of reaction sequence 1.
3. 2,5-Diaminopyrimidine nucleoside triphosphate => 2,5-Diamino-6-(5'-triphosphoryl-3',4'-trihydroxy-2'-oxopentyl)-amino-4-oxopyrimidine. Reaction R05048 (folE), as in step 3 of reaction sequence 1.
4. 2,5-Diamino-6-(5'-triphosphoryl-3',4'-trihydroxy-2'-oxopentyl)-amino-4-oxopyrimidine => 7,8-Dihydroneopterin 3'-triphosphate. Reaction R04639 (folE), as in step 4 of reaction sequence 1.
5. 7,8-Dihydroneopterin 3'-triphosphate => 6-Carboxy-5,6,7,8-tetrahydropterin. Reaction R09959. No gene is listed for this step.
6. 6-Carboxy-5,6,7,8-tetrahydropterin => 7-Carboxy-7-carbaguanine. Reaction R10002. No gene is listed for this step.
7. 7-Carboxy-7-carbaguanine => 7-Cyano-7-carbaguanine. 2 ATP + Ammonia + 7-Carboxy-7-carbaguanine <=> 2 AMP + 2 Diphosphate + 7-Cyano-7-carbaguanine (R09978, EC 6.3.4.20). Catalysed by 7-cyano-7-deazaguanine synthase: queC (CRM71_09510).
8. 7-Cyano-7-carbaguanine => 7-Aminomethyl-7-carbaguanine. 7-Aminomethyl-7-carbaguanine + 2 NADP+ <=> 7-Cyano-7-carbaguanine + 2 NADPH + 2 H+ (R07605, EC 1.7.1.13). Catalysed by 7-cyano-7-deazaguanine reductase: CRM71_05725.

Further reactions:
* GTP => 2,5-Diamino-6-(5-phospho-D-ribosylamino)pyrimidin-4(3H)-one. GTP + 4 H2O <=> Formate + 2,5-Diamino-6-(5-phospho-D-ribosylamino)pyrimidin-4(3H)-one + 2 Orthophosphate (R00425, EC 3.5.4.25). Catalysed by 3,4-dihydroxy 2-butanone 4-phosphate synthase / GTP cyclohydrolase II: CRM71_02165.
* 7,8-Dihydroneopterin => 7,8-Dihydroxanthopterin. 7,8-Dihydroneopterin + Oxygen <=> 7,8-Dihydroxanthopterin + Formate + Glycolaldehyde (R11037, EC 1.13.11.81). Catalysed by 7,8-dihydroneopterin aldolase/epimerase/oxygenase: folB.
* 7,8-Dihydroneopterin <=> 7,8-Dihydromonapterin (R11073, EC 5.1.99.8). Catalysed by 7,8-dihydroneopterin aldolase/epimerase/oxygenase: folB.
* Dihydrofolate <=> Folate. Dihydrofolate + NAD+ <=> Folate + NADH + H+ (R02235, EC 1.5.1.3). Catalysed by dihydrofolate reductase: CRM71_11045.
* Folate => Tetrahydrofolate. Tetrahydrofolate + 2 NAD+ <=> Folate + 2 NADH + 2 H+ (R00937, EC 1.5.1.3). Catalysed by dihydrofolate reductase: CRM71_11045.
* Tetrahydrofolate <=> THF-L-glutamate. ATP + Tetrahydrofolate + L-Glutamate <=> ADP + Orthophosphate + THF-L-glutamate (R00942, EC 6.3.2.17). Catalysed by dihydrofolate synthase / folylpolyglutamate synthase: CRM71_12750.
* Folate => Tetrahydrofolate. Tetrahydrofolate + 2 NADP+ <=> Folate + 2 NADPH + 2 H+ (R00940, EC 1.5.1.3). Catalysed by dihydrofolate reductase: CRM71_11045.
* Dihydrofolate <=> Folate. Dihydrofolate + NADP+ <=> Folate + NADPH + H+ (R02236, EC 1.5.1.3). Catalysed by dihydrofolate reductase: CRM71_11045.
* 7,8-Dihydrobiopterin => Tetrahydrobiopterin. Tetrahydrobiopterin + NADP+ <=> 7,8-Dihydrobiopterin + NADPH + H+ (R11765, EC 1.5.1.3). Catalysed by dihydrofolate reductase: CRM71_11045.
* Chorismate => 4-Amino-4-deoxychorismate. Chorismate + L-Glutamine <=> 4-Amino-4-deoxychorismate + L-Glutamate (R01716, EC 2.6.1.85). Catalysed by para-aminobenzoate synthetase component I: CRM71_08545.
* 4-Amino-4-deoxychorismate => 4-Aminobenzoate. 4-Amino-4-deoxychorismate <=> 4-Aminobenzoate + Pyruvate (R05553, EC 4.1.3.38). Catalysed by 4-amino-4-deoxychorismate lyase: CRM71_08540.
* THF-polyglutamate <=> THF-polyglutamate. ATP + THF-polyglutamate(n) + L-Glutamate <=> ADP + Orthophosphate + THF-polyglutamate(n+1) (R04241, EC 6.3.2.17). Catalysed by dihydrofolate synthase / folylpolyglutamate synthase: CRM71_12750.

Name of this pathway: Folate biosynthesis - Prevotella jejuni
KEGG pathway pje00790
Class: Metabolism > Metabolism of cofactors and vitamins
